S-adenosyl-L-methionine biosynthesis in Yoonia ponticola

Class: Amino-acid biosynthesis. Proteins placed by automatic annotation (unreviewed entries).

Sub-pathway: S-adenosyl-L-methionine from L-methionine
Step 1 of 1: methionine adenosyltransferase (EC 2.5.1.6). Genes: metK (FHS72_003379, A0A7W9BPC7)
  L-methionine + ATP + H2O = S-adenosyl-L-methionine + phosphate + diphosphate [RHEA:21080]
